A KEGG organism pathway
Organism: Streptomyces alfalfae (Prokaryotes > Bacteria > Actinomycetota > Streptomyces)
The steps and any description are KEGG's general ones. This genome's genes are matched to them by orthology.

Reaction sequence 1:
Step 1: L-Glutamate => 4-Aminobutanoate. L-Glutamate <=> 4-Aminobutanoate + CO2 (R00261, EC 4.1.1.15). Catalysed by glutamate decarboxylase: A7J05_34735.
Step 2: 4-Aminobutanoate <=> Succinate semialdehyde. 4-Aminobutanoate + 2-Oxoglutarate <=> Succinate semialdehyde + L-Glutamate (R01648, EC 2.6.1.19). Catalysed by 4-aminobutyrate aminotransferase: A7J05_00260, A7J05_06710, A7J05_36475; 4-aminobutyrate aminotransferase / (S)-3-amino-2-methylpropionate transaminase / 5-aminovalerate transaminase: A7J05_10570.
Step 3: Succinate semialdehyde => Succinate. Succinate semialdehyde + NAD+ + H2O <=> Succinate + NADH + H+ (R00713, EC 1.2.1.16). Catalysed by succinate-semialdehyde dehydrogenase / glutarate-semialdehyde dehydrogenase: A7J05_04550, gabD2 (A7J05_14685). Alternatively: Succinate semialdehyde + NADP+ + H2O <=> Succinate + NADPH + H+ (R00714, EC 1.2.1.16, 1.2.1.79). Catalysed by succinate-semialdehyde dehydrogenase / glutarate-semialdehyde dehydrogenase: A7J05_04550, gabD2.

Reaction sequence 2 (genes listed for only part of it):
Step 1: Acetyl-CoA <=> Acetoacetyl-CoA. 2 Acetyl-CoA <=> CoA + Acetoacetyl-CoA (R00238, EC 2.3.1.9). Catalysed by acetyl-CoA C-acetyltransferase: A7J05_03635, A7J05_05275, A7J05_11850, A7J05_21315.
Step 2: Acetoacetyl-CoA + Acetyl-CoA => (S)-3-Hydroxy-3-methylglutaryl-CoA. Reaction R01978. No gene is listed for this step.
Step 3: (S)-3-Hydroxy-3-methylglutaryl-CoA => Acetoacetate + Acetyl-CoA. (S)-3-Hydroxy-3-methylglutaryl-CoA <=> Acetyl-CoA + Acetoacetate (R01360, EC 4.1.3.4). Catalysed by hydroxymethylglutaryl-CoA lyase: A7J05_23370.
Step 4: Acetoacetate <=> (R)-3-Hydroxybutanoate. (R)-3-Hydroxybutanoate + NAD+ <=> Acetoacetate + NADH + H+ (R01361, EC 1.1.1.30). Catalysed by 3-hydroxybutyrate dehydrogenase: A7J05_05755.
Step 5: From the product of step 3: Acetoacetate => Acetone. Reaction R01366. No gene is listed for this step.

Further reactions:
Acetoacetate => Acetoacetyl-CoA. ATP + Acetoacetate + CoA <=> AMP + Diphosphate + Acetoacetyl-CoA (R01357, EC 6.2.1.16). Catalysed by acetoacetyl-CoA synthetase: A7J05_30095.
Succinate <=> Fumarate. Quinone + Succinate <=> Hydroquinone + Fumarate (R02164, EC 1.3.5.1). Catalysed by succinate dehydrogenase flavoprotein subunit: sdhA (A7J05_04125), A7J05_13205, A7J05_14315; succinate dehydrogenase iron-sulfur subunit: A7J05_04120, A7J05_13210, A7J05_14320; succinate dehydrogenase cytochrome b subunit: A7J05_04130, A7J05_14305; succinate dehydrogenase membrane anchor subunit: A7J05_14310.
Pyruvate => (S)-2-Acetolactate. (S)-2-Acetolactate + CO2 <=> 2 Pyruvate (R00226, EC 2.2.1.6). Catalysed by acetolactate synthase I/II/III large subunit: A7J05_11280, A7J05_23425; acetolactate synthase I/III small subunit: A7J05_11275.
Pyruvate => Acetyl-CoA. 2 Reduced ferredoxin + Acetyl-CoA + CO2 + 2 H+ <=> 2 Oxidized ferredoxin + Pyruvate + CoA (R01196, EC 1.2.7.11). Catalysed by 2-oxoglutarate/2-oxoacid ferredoxin oxidoreductase subunit alpha: A7J05_15305; 2-oxoglutarate/2-oxoacid ferredoxin oxidoreductase subunit beta: A7J05_15310.
Crotonoyl-CoA <=> (S)-3-Hydroxybutanoyl-CoA. (S)-3-Hydroxybutanoyl-CoA <=> Crotonoyl-CoA + H2O (R03026, EC 4.2.1.17). Catalysed by enoyl-CoA hydratase: A7J05_11550; 3-hydroxyacyl-CoA dehydrogenase / enoyl-CoA hydratase / 3-hydroxybutyryl-CoA epimerase: A7J05_05270.
(S)-3-Hydroxybutanoyl-CoA <=> Acetoacetyl-CoA. (S)-3-Hydroxybutanoyl-CoA + NAD+ <=> Acetoacetyl-CoA + NADH + H+ (R01975, EC 1.1.1.35). Catalysed by 3-hydroxyacyl-CoA dehydrogenase / enoyl-CoA hydratase / 3-hydroxybutyryl-CoA epimerase: A7J05_05270.
(S)-3-Hydroxybutanoyl-CoA <=> Acetoacetyl-CoA. (S)-3-Hydroxybutanoyl-CoA + NADP+ <=> Acetoacetyl-CoA + NADPH + H+ (R01976, EC 1.1.1.157). Catalysed by 3-hydroxybutyryl-CoA dehydrogenase: A7J05_06510, A7J05_11920, A7J05_17700, A7J05_29110.
(S)-3-Hydroxybutanoyl-CoA <=> (R)-3-Hydroxybutanoyl-CoA (R03276, EC 5.1.2.3). Catalysed by 3-hydroxyacyl-CoA dehydrogenase / enoyl-CoA hydratase / 3-hydroxybutyryl-CoA epimerase: A7J05_05270.
Crotonoyl-CoA => Butanoyl-CoA. Butanoyl-CoA + NADP+ <=> Crotonoyl-CoA + NADPH + H+ (R09738, EC 1.3.1.86). Catalysed by crotonyl-CoA reductase: A7J05_00360, A7J05_06520, A7J05_36375.
Maleic acid <=> Fumarate (R01087, EC 5.2.1.1). Catalysed by maleate isomerase: A7J05_22765, A7J05_34400.

Compounds on the reference map, across all species:
Pyruvate; Acetyl-CoA; L-Glutamate; 2-Oxoglutarate; Succinate; Succinyl-CoA; Fumarate; Methanol; Butanoyl-CoA; Acetoacetate; Acetone; Succinate semialdehyde; Butanoic acid; Acetoacetyl-CoA; 4-Aminobutanoate; (S)-3-Hydroxy-3-methylglutaryl-CoA; (R)-Malate; Diacetyl; (R)-Acetoin; Crotonoyl-CoA; 4-Hydroxybutanoic acid; (R)-3-Hydroxybutanoate; (S)-3-Hydroxybutanoyl-CoA; Maleic acid; Butanal; (S)-Acetoin; Propan-2-ol; Vinylacetyl-CoA; Glutaconyl-1-CoA; Butanoylphosphate; 2-Hydroxyglutarate; (R,R)-Butane-2,3-diol; (S,S)-Butane-2,3-diol; 2-Hydroxyglutaryl-CoA; (R)-3-Hydroxybutanoyl-CoA; (R)-3-((R)-3-Hydroxybutanoyloxy)butanoate; (S)-2-Acetolactate; 1-Butanol; Poly-beta-hydroxybutyrate; 3-Butynoate; 3-Butyn-1-al; 3-Butyn-1-ol; 4-Hydroxybutyryl-CoA; Methyl acetate; meso-2,3-Butanediol; Propane; Butane

The pathway described above: Butanoate metabolism - Streptomyces alfalfae
KEGG pathway ssia00650
Class: Metabolism > Carbohydrate metabolism

Modules complete in this genome:
GABA (gamma-Aminobutyrate) shunt (M00027)

Related pathways:
Glycolysis / Gluconeogenesis; Citrate cycle (TCA cycle); Alanine, aspartate and glutamate metabolism; Arginine and proline metabolism; Pyruvate metabolism; Vitamin B6 metabolism
